Poly-(R)-3-hydroxybutanoate biosynthesis in Desulfosporosinus hippei DSM 8344

Class: Biopolymer metabolism. Proteins placed by automatic annotation (unreviewed entries).

Other members. Genes: SAMN05443529_10890 (A0A1G7YKM4), SAMN05443529_10891 (A0A1G7YKQ2)
